A KEGG organism pathway
Organism: Rhizobium anhuiense bv. trifolii (Prokaryotes > Bacteria > Alphaproteobacteria > Rhizobium)
Genes are placed on KEGG's reference pathway by orthology. The organism may not use every step.

Reaction sequence 1:
1) 5-(2-Hydroxyethyl)-4-methylthiazole => 4-Methyl-5-(2-phosphooxyethyl)thiazole. ATP + 5-(2-Hydroxyethyl)-4-methylthiazole <=> ADP + 4-Methyl-5-(2-phosphooxyethyl)thiazole (R04448, EC 2.7.1.50). Catalysed by hydroxyethylthiazole kinase: thiM (NE851_03885).
2) New starting compound: 4-Amino-5-hydroxymethyl-2-methylpyrimidine => 4-Amino-2-methyl-5-(phosphooxymethyl)pyrimidine. ATP + 4-Amino-5-hydroxymethyl-2-methylpyrimidine <=> ADP + 4-Amino-2-methyl-5-(phosphooxymethyl)pyrimidine (R03471, EC 2.7.1.49). Catalysed by hydroxymethylpyrimidine/phosphomethylpyrimidine kinase: thiD (NE851_03875).
3) 4-Amino-2-methyl-5-(phosphooxymethyl)pyrimidine => 4-Amino-5-hydroxymethyl-2-methylpyrimidine diphosphate. ATP + 4-Amino-2-methyl-5-(phosphooxymethyl)pyrimidine <=> ADP + 4-Amino-5-hydroxymethyl-2-methylpyrimidine diphosphate (R04509, EC 2.7.4.7). Catalysed by hydroxymethylpyrimidine/phosphomethylpyrimidine kinase: thiD.
4) 4-Amino-5-hydroxymethyl-2-methylpyrimidine diphosphate + 4-Methyl-5-(2-phosphooxyethyl)thiazole => Thiamin monophosphate. 4-Amino-5-hydroxymethyl-2-methylpyrimidine diphosphate + 4-Methyl-5-(2-phosphooxyethyl)thiazole <=> Diphosphate + Thiamin monophosphate (R03223, EC 2.5.1.3). Catalysed by thiamine-phosphate pyrophosphorylase: NE851_02210, thiE (NE851_03880), NE851_29375.

Reaction sequence 2 (genes listed for only part of it):
1) Sulfur-carrier protein => Adenylyl-[sulfur-carrier protein]. Reaction R07459. No gene is listed for this step.
2) Adenylyl-[sulfur-carrier protein] => Thiocarboxy-[sulfur-carrier protein]. Reaction R07461. No gene is listed for this step.
3) New starting compound: Glycine => Iminoglycine. Glycine + Oxygen <=> Iminoglycine + Hydrogen peroxide (R07463, EC 1.4.3.19). Catalysed by glycine oxidase: thiO (NE851_02195), thiO (NE851_08330), NE851_27440.
4) 1-Deoxy-D-xylulose 5-phosphate + Iminoglycine + Thiocarboxy-[sulfur-carrier protein] => 2-[(2R,5Z)-2-Carboxy-4-methylthiazol-5(2H)-ylidene]ethyl phosphate. 1-Deoxy-D-xylulose 5-phosphate + Iminoglycine + Thiocarboxy-[sulfur-carrier protein] <=> 2-[(2R,5Z)-2-Carboxy-4-methylthiazol-5(2H)-ylidene]ethyl phosphate + Sulfur-carrier protein + 2 H2O (R10247, EC 2.8.1.10). Catalysed by thiazole synthase: NE851_02205, NE851_08320.
5) 2-[(2R,5Z)-2-Carboxy-4-methylthiazol-5(2H)-ylidene]ethyl phosphate => 2-(2-Carboxy-4-methylthiazol-5-yl)ethyl phosphate. Reaction R09977. No gene is listed for this step.
6) New starting compound: Aminoimidazole ribotide => 4-Amino-2-methyl-5-(phosphooxymethyl)pyrimidine. Aminoimidazole ribotide + S-Adenosyl-L-methionine <=> 4-Amino-2-methyl-5-(phosphooxymethyl)pyrimidine + 5'-Deoxyadenosine + L-Methionine + Formate + CO (R03472, EC 4.1.99.17). Catalysed by phosphomethylpyrimidine synthase: thiC (NE851_02190), thiC (NE851_08335).
7) 4-Amino-2-methyl-5-(phosphooxymethyl)pyrimidine => 4-Amino-5-hydroxymethyl-2-methylpyrimidine diphosphate. Reaction R04509 (thiD), as in step 3 of reaction sequence 1.
8) 4-Amino-5-hydroxymethyl-2-methylpyrimidine diphosphate + 2-(2-Carboxy-4-methylthiazol-5-yl)ethyl phosphate => Thiamin monophosphate. 4-Amino-5-hydroxymethyl-2-methylpyrimidine diphosphate + 2-(2-Carboxy-4-methylthiazol-5-yl)ethyl phosphate <=> Thiamin monophosphate + Diphosphate + CO2 (R10712, EC 2.5.1.3). Catalysed by thiamine-phosphate pyrophosphorylase: NE851_02210, thiE, NE851_29375.
9) Thiamin monophosphate => Thiamin diphosphate. Reaction R00617. No gene is listed for this step.

Further reactions:
  Thiamin monophosphate => Thiamine. Thiamin monophosphate + H2O <=> Thiamine + Orthophosphate (R02135, EC 3.1.3.1, 3.1.3.100). Catalysed by alkaline phosphatase: NE851_09580; ribosome biogenesis GTPase / thiamine phosphate phosphatase: rsgA (NE851_01895).
  Thiamine => Thiamin diphosphate. ATP + Thiamine <=> AMP + Thiamin diphosphate (R00619, EC 2.7.6.2). Catalysed by thiamine pyrophosphokinase: NE851_09105.
  Thiamin diphosphate => Thiamin monophosphate. Thiamin diphosphate + H2O <=> Thiamin monophosphate + Orthophosphate (R00615, EC 3.6.1.-). Catalysed by ribosome biogenesis GTPase / thiamine phosphate phosphatase: rsgA.
  Thiamin diphosphate => Thiamin triphosphate. Thiamin diphosphate + ADP <=> Thiamin triphosphate + AMP (R11319, EC 2.7.4.3). Catalysed by adenylate kinase: NE851_00790, NE851_18755.
  Thiamine => 4-Amino-5-hydroxymethyl-2-methylpyrimidine + 5-(2-Hydroxyethyl)-4-methylthiazole. Thiamine + H2O <=> 4-Amino-5-hydroxymethyl-2-methylpyrimidine + 5-(2-Hydroxyethyl)-4-methylthiazole + H+ (R02133, EC 3.5.99.2). Catalysed by thiaminase (transcriptional activator TenA): NE851_04460, tenA (NE851_11260).
  4-Amino-5-aminomethyl-2-methylpyrimidine => 4-Amino-5-hydroxymethyl-2-methylpyrimidine. 4-Amino-5-aminomethyl-2-methylpyrimidine + H2O <=> 4-Amino-5-hydroxymethyl-2-methylpyrimidine + Ammonia (R09993, EC 3.5.99.2). Catalysed by thiaminase (transcriptional activator TenA): NE851_04460, tenA.
  D-Glyceraldehyde 3-phosphate + Pyruvate => 1-Deoxy-D-xylulose 5-phosphate. Pyruvate + D-Glyceraldehyde 3-phosphate <=> 1-Deoxy-D-xylulose 5-phosphate + CO2 (R05636, EC 2.2.1.7). Catalysed by 1-deoxy-D-xylulose-5-phosphate synthase: dxs (NE851_14795).
  [Enzyme]-cysteine + L-Cysteine => [Enzyme]-S-sulfanylcysteine. [Enzyme]-cysteine + L-Cysteine <=> [Enzyme]-S-sulfanylcysteine + L-Alanine (R07460, EC 2.8.1.7). Catalysed by cysteine desulfurase: NE851_21840.

The pathway described above: Thiamine metabolism - Rhizobium anhuiense bv. trifolii
KEGG pathway raw00730
Class: Metabolism > Metabolism of cofactors and vitamins

Modules complete in this genome:
  Thiamine salvage pathway, HMP/HET => TMP (M00899)
